One subsystem of AGORA2 Pseudomonas fluorescens Pf 5, a genome-scale metabolic model of Pseudomonas fluorescens Pf 5, version 2.01: 11 reactions and 19 genes.
Reactions are grouped by the subsystem they have in other AGORA2 strains.

- Muconolactone <=> 5-Oxo-4,5-dihydrofuran-2-acetate in the cytoplasm. 2-Oxo-2,5-dihydrofuran-5-acetate delta3-delat2-isomerase (EC 5.3.3.4), encoded by PFL_RS19625.
- 5-Oxo-4,5-dihydrofuran-2-acetate + Water => 3-Oxoadipate + proton in the cytoplasm. 3-oxoadipate enol-lactone hydrolase (EC 3.1.1.24), encoded by PFL_RS21235 or PFL_RS06700 or PFL_RS14835.
- 2-Hydroxymuconate <=> 4-Oxalocrotonate in the cytoplasm. 4-oxalocrotonate tautomerase (EC 5.3.2.6), encoded by PFL_RS13395.
- Protocatechuate + O2 => 3-Carboxy-cis,cis-muconate + 2 proton in the cytoplasm. protocatechuate 3,4-dioxygenase (EC 1.13.11.3), encoded by PFL_RS27365 or PFL_RS06685 or PFL_RS27370 or PFL_RS06680.
- 2-Carboxy-2,5-dihydro-5-oxofuran-2-acetate <=> 3-Carboxy-cis,cis-muconate + proton in the cytoplasm. 2-Carboxy-2,5-dihydro-5-oxofuran-2-acetate lyase (decyclizing) (EC 5.5.1.2), encoded by PFL_RS06695.
- benzoate + proton + Nicotinamide adenine dinucleotide - reduced + O2 => cis-1,2-dihydroxycyclohexa-3,5-diene-1-carboxylate + Nicotinamide adenine dinucleotide in the cytoplasm. benzoate 1,2-dioxygenase (EC 1.14.12.10), encoded by PFL_RS19605 or PFL_RS03850 or PFL_RS03855 or PFL_RS19610.
- cis-1,2-dihydroxycyclohexa-3,5-diene-1-carboxylate + Nicotinamide adenine dinucleotide => Catechol + Carbon dioxide + proton + Nicotinamide adenine dinucleotide - reduced in the cytoplasm. 1,2-dihydrodihydroxybenzoate dehydrogenase (EC 1.3.1.25), encoded by PFL_RS19595.
- Catechol + O2 => cis,cis-Muconate + proton in the cytoplasm. catechol 1,2-dioxygenase (EC 1.13.11.1), encoded by PFL_RS19620.
- cis,cis-Muconate + proton <=> mucolactone in the cytoplasm. muconate cycloisomerase (EC 5.5.1.1), encoded by PFL_RS19630.
- benzoate + proton + Nicotinamide adenine dinucleotide phosphate - reduced + O2 => cis-1,2-dihydroxycyclohexa-3,5-diene-1-carboxylate + Nicotinamide adenine dinucleotide phosphate in the cytoplasm. Benzoate 1,2-dioxygenase, NADP (EC 1.14.12.10), encoded by PFL_RS19605 or PFL_RS03850 or PFL_RS03855 or PFL_RS19610.
- 2-Carboxy-2,5-dihydro-5-oxofuran-2-acetate + proton => 5-Oxo-4,5-dihydrofuran-2-acetate + Carbon dioxide in the cytoplasm. 4-carboxymuconolactone decarboxylase (EC 4.1.1.44), encoded by PFL_RS04525 or PFL_RS06705.

Genes: PFL_RS19625, PFL_RS13395, PFL_RS27365, PFL_RS06685, PFL_RS27370, PFL_RS06680, PFL_RS19605, PFL_RS03850, PFL_RS03855, PFL_RS19610, PFL_RS19595, PFL_RS19620, PFL_RS04525, PFL_RS06705, PFL_RS19630, PFL_RS21235, PFL_RS06700, PFL_RS14835, PFL_RS06695

Subsystem: Benzoate degradation